Organism: Aquilegia oxysepala
Source: MapMan bin assignment (PLAZA 5.0)

Genes assigned to this bin (1):
- Aqoxy1G01089

MapMan bin: Photosynthesis > calvin cycle > NADPH-dependent malate dehydrogenase
Identifier: 1.2.12
Parent bin: Photosynthesis > calvin cycle
